# Penicillin and cephalosporin biosynthesis - Woeseia oceani
KEGG pathway woc00311
Organism: Woeseia oceani (Prokaryotes > Bacteria > other Gammaproteobacteria > Woeseia)
Genes are placed on KEGG's reference pathway by orthology. The organism may not use every step.
Class: Metabolism > Biosynthesis of other secondary metabolites

## Reactions
- Cephalosporin C => (7R)-7-(5-Carboxy-5-oxopentanoyl)aminocephalosporinate. Cephalosporin C + H2O + Oxygen <=> (7R)-7-(5-Carboxy-5-oxopentanoyl)aminocephalosporinate + Ammonia + Hydrogen peroxide (R07400, EC 1.4.3.3). Catalysed by D-amino-acid oxidase: BA177_13365.
- Penicillin => 6-Aminopenicillanate. Penicillin + H2O <=> Carboxylate + 6-Aminopenicillanate (R02170, EC 3.5.1.11). Catalysed by penicillin G amidase: BA177_08420, BA177_14345.
- Penicillin => Penicilloic acid. Penicillin + H2O <=> Penicilloic acid (R06363, EC 3.5.2.6). Catalysed by beta-lactamase class A: BA177_05325, BA177_16110, BA177_10480, BA177_01765.
